One subsystem of AGORA2 Acidaminococcus sp HPA0509, a genome-scale metabolic model of Acidaminococcus sp HPA0509, version 2.01: 4 reactions and 2 genes.

- 4-Aminobutanal + H2O + NAD+ → 4-Aminobutanoate + 2 H+ + NADH in the cytosol. Aminobutyraldehyde Dehydrogenase (EC 1.2.1.-, 1.2.1.19, 1.2.1.3), encoded by HMPREF1479_RS09035.
- 4-Aminobutanal + H2O + NADP+ ⇌ 4-Aminobutanoate + 2 H+ + NADPH in the cytosol. 4-Aminobutyraldehyde:nad[c]+ oxidoreductase (EC 1.2.1.3), encoded by HMPREF1479_RS09035.
- L-aspartate + H+ → beta-alanine + CO2 in the cytosol. Aspartate 1-Decarboxylase (EC 4.1.1.11, 4.1.1.15), encoded by HMPREF1479_RS02040.
- beta-Aminopropion aldehyde + H2O + NAD+ → beta-alanine + 2 H+ + NADH in the cytosol. Beta-Aminopropion Aldehyde:NAD+ Oxidoreductase, encoded by HMPREF1479_RS09035.

Subsystem: Beta-alanine metabolism